Pathway: Folate transport and metabolism - Rubrivivax benzoatilyticus
KEGG pathway rbn04981
Organism: Rubrivivax benzoatilyticus (Prokaryotes > Bacteria > Betaproteobacteria > Rubrivivax)
The steps and any description are KEGG's general ones. This genome's genes are matched to them by orthology.
Class: Organismal Systems > Digestive system

Genes
- RBXJA2T_17811: 5-formyltetrahydrofolate cyclo-ligase [K01934; EC 6.3.3.2]
- RBXJA2T_14586: dihydrofolate reductase [K00287; EC 1.5.1.3]
- RBXJA2T_10991: serine hydroxymethyltransferase [K00600; EC 2.1.2.1]
- RBXJA2T_14581: thymidylate synthase [K00560; EC 2.1.1.45]
- mmuM (RBXJA2T_07290): homocysteine methyltransferase [K00547; EC 2.1.1.10]
- RBXJA2T_07378: methionine synthase [K00548; EC 2.1.1.13]
- RBXJA2T_16962: homocysteine S-methyltransferase [K00548; EC 2.1.1.13]
